# RNA polymerase - Mustela nigripes (black-footed ferret)
KEGG pathway mnp03020
Organism: Mustela nigripes (black-footed ferret) (Eukaryotes > Animals > Mammals > Carnivora)
Genes are placed on KEGG's reference pathway by orthology. The organism may not use every step.
Class: Genetic Information Processing > Transcription

Genes
  POLR1A (132021387): DNA-directed RNA polymerase I subunit RPA1 [K02999; EC 2.7.7.6]
  POLR1H (132017735): DNA-directed RNA polymerase I subunit RPA12 [K03000]
  POLR1B (132021356): DNA-directed RNA polymerase I subunit RPA2 [K03002; EC 2.7.7.6]
  POLR1F (132015035): DNA-directed RNA polymerase I subunit RPA43 [K03004]
  POLR1E (132024597): DNA-directed RNA polymerase I subunit RPA49 [K03005]
  POLR2A (132004198): DNA-directed RNA polymerase II subunit RPB1 [K03006; EC 2.7.7.6]
  POLR2L (132016622): DNA-directed RNA polymerases I, II, and III subunit RPABC5 [K03007]
  POLR2J (132026596): DNA-directed RNA polymerase II subunit RPB11 [K03008]
  POLR2K (132013212): DNA-directed RNA polymerases I, II, and III subunit RPABC4 [K03009]
  POLR2B (132006624): DNA-directed RNA polymerase II subunit RPB2 [K03010; EC 2.7.7.6]
  POLR2C (132006006): DNA-directed RNA polymerase II subunit RPB3 [K03011]
  POLR2D (132013994): DNA-directed RNA polymerase II subunit RPB4 [K03012]
  POLR2E (132010695): DNA-directed RNA polymerases I, II, and III subunit RPABC1 [K03013]
  132024590: DNA-directed RNA polymerases I, II, and III subunit RPABC1 [K03013]
  POLR2F (132019234): DNA-directed RNA polymerases I, II, and III subunit RPABC2 [K03014]
  POLR2G (132006515): DNA-directed RNA polymerase II subunit RPB7 [K03015]
  POLR2H (132011978): DNA-directed RNA polymerases I, II, and III subunit RPABC3 [K03016]
  POLR2I (132005095): DNA-directed RNA polymerase II subunit RPB9 [K03017]
  POLR3A (132016540): DNA-directed RNA polymerase III subunit RPC1 [K03018; EC 2.7.7.6]
  POLR3K (132027259): DNA-directed RNA polymerase III subunit RPC11 [K03019]
  POLR3B (132019292): DNA-directed RNA polymerase III subunit RPC2 [K03021; EC 2.7.7.6]
  POLR3H (132019180): DNA-directed RNA polymerase III subunit RPC8 [K03022]
  POLR3C (132001405): DNA-directed RNA polymerase III subunit RPC3 [K03023]
  POLR3GL (132001419): DNA-directed RNA polymerase III subunit RPC7 [K03024]
  POLR3G (132028798): DNA-directed RNA polymerase III subunit RPC7 [K03024]
  POLR3F (132021699): DNA-directed RNA polymerase III subunit RPC6 [K03025]
  POLR3D (131998993): DNA-directed RNA polymerase III subunit RPC4 [K03026]
  POLR1C (132018025): DNA-directed RNA polymerases I and III subunit RPAC1 [K03027]
  POLR3E (132026805): DNA-directed RNA polymerase III subunit RPC5 [K14721]
  POLR2M (131999235): DNA-directed RNA polymerase II subunit GRINL1A [K21987]
  CRCP (132026659): DNA-directed RNA polymerase III subunit RPC9 [K25304]
  POLR1G (132006138): DNA-directed RNA polymerase I subunit RPA34 [K25436]
